Glycerolipid metabolism in Photobacterium phosphoreum
Subsystem of Photobacterium_phosphoreum_MAG_02_testmultiplegenomes (TheMEMOLab/SalmonMicrobialGenomeAtlas_SMGA), a genome-scale metabolic model of Photobacterium phosphoreum. It holds 4 reactions and 11 genes.
The model file names no subsystems; reactions are grouped by the subsystem or pathway that their identifiers have in BiGG, VMH, KEGG or MetaCyc, so a group may be only a fragment of its pathway.

1. ATP glycerol 3 phosphotransferase, EC 2.7.1.30
   ATP + Glycerol -> H+ + ADP + Glycerol 3-phosphate  (cytosol)
   Genes: Photobacterium_phosphoreum_MAG_02__testmultiplegenomes.RAST.CDS.785

2. glycerol NAD plus 2 oxidoreductase, EC 1.1.1.6
   Nicotinamide adenine dinucleotide + Glycerol <-> H+ + Nicotinamide adenine dinucleotide - reduced + Dihydroxyacetone  (cytosol)
   Genes: Photobacterium_phosphoreum_MAG_02__testmultiplegenomes.RAST.CDS.2014 or Photobacterium_phosphoreum_MAG_02__testmultiplegenomes.RAST.CDS.3798

3. Glycerol NAD plus oxidoreductase, EC 1.1.1.-, 1.1.1.1, 1.1.1.21
   Nicotinamide adenine dinucleotide + Glycerol <-> H+ + Nicotinamide adenine dinucleotide - reduced + D-Glyceraldehyde  (cytosol)
   Genes: Photobacterium_phosphoreum_MAG_02__testmultiplegenomes.RAST.CDS.3806 or Photobacterium_phosphoreum_MAG_02__testmultiplegenomes.RAST.CDS.1389 or Photobacterium_phosphoreum_MAG_02__testmultiplegenomes.RAST.CDS.1066 or Photobacterium_phosphoreum_MAG_02__testmultiplegenomes.RAST.CDS.3764 or Photobacterium_phosphoreum_MAG_02__testmultiplegenomes.RAST.CDS.1067 or Photobacterium_phosphoreum_MAG_02__testmultiplegenomes.RAST.CDS.1179

4. D Glyceraldehyde NAD plus oxidoreductase, EC 1.2.1.3
   H2O + Nicotinamide adenine dinucleotide + D-Glyceraldehyde -> 2 H+ + Nicotinamide adenine dinucleotide - reduced + glyc_R  (cytosol)
   Genes: Photobacterium_phosphoreum_MAG_02__testmultiplegenomes.RAST.CDS.273 or Photobacterium_phosphoreum_MAG_02__testmultiplegenomes.RAST.CDS.2616